Pathway: Carotenoid biosynthesis - Rhizobium croatiense
KEGG pathway rct00906
Organism: Rhizobium croatiense (Prokaryotes > Bacteria > Alphaproteobacteria > Rhizobium)
Derived from the reference map by orthology, which does not show that the pathway is active here.
Class: Metabolism > Metabolism of terpenoids and polyketides

[Reactions]
- Geranylgeranyl diphosphate => Prephytoene diphosphate. 2 Geranylgeranyl diphosphate <=> Diphosphate + Prephytoene diphosphate (R02065, EC 2.5.1.32). Catalysed by 15-cis-phytoene synthase: PYR68_07530.
- Prephytoene diphosphate => 15-cis-Phytoene. Prephytoene diphosphate <=> Diphosphate + 15-cis-Phytoene (R04218, EC 2.5.1.32). Catalysed by 15-cis-phytoene synthase: PYR68_07530.
- Prephytoene diphosphate => 15-cis-Phytoene. Prephytoene diphosphate <=> all-trans-Phytoene + Diphosphate (R07270, EC 2.5.1.32). Catalysed by 15-cis-phytoene synthase: PYR68_07530.
